CTP biosynthesis via de novo pathway in Myroides indicus

Class: Pyrimidine metabolism. Proteins placed by automatic annotation (unreviewed entries).

Sub-pathway: UDP from UMP (UMPK route)
Step 1 of 1: UMP kinase (EC 2.7.4.22). Genes: pyrH (C8P70_10829, A0A4R7F4D6)
  UMP + ATP = UDP + ADP [RHEA:24400]

Sub-pathway: CTP from UDP
Step 2 of 2: CTP synthase (glutamine hydrolyzing) (EC 6.3.4.2). Genes: pyrG (C8P70_1035, A0A4V6Q0T7)
  UTP + L-glutamine + ATP + H2O = CTP + L-glutamate + ADP + phosphate + 2 H(+) [RHEA:26426]
  L-glutamine + H2O = L-glutamate + NH4(+) [RHEA:15889]
  UTP + NH4(+) + ATP = CTP + ADP + phosphate + 2 H(+) [RHEA:16597]
